Organism: Chlamydomonas reinhardtii
Source: MapMan bin assignment (MapMan 3, JGI v5.5)

Sterols (1):
CHLRE_16g675637v5

MapMan bin: protein > degradation > ubiquitin > ubiquitin;hormone metabolism > brassinosteroid > synthesis-degradation
Parent bin: protein > degradation > ubiquitin > ubiquitin;hormone metabolism > brassinosteroid
Child terms with annotated genes: protein > degradation > ubiquitin > ubiquitin;hormone metabolism > brassinosteroid > synthesis-degradation > sterols (1)
